Pathway: Xylene degradation - Humibacter sp. BT305
KEGG pathway hum00622
Organism: Humibacter sp. BT305 (Prokaryotes > Bacteria > Actinomycetota > Humibacter)
Projected from a reference pathway through KEGG orthologs, so not all of it need apply to this organism.
Class: Metabolism > Xenobiotics biodegradation and metabolism

[Reactions]
4-Methylcatechol => 2-Hydroxy-5-methyl-cis,cis-muconic semialdehyde. 4-Methylcatechol + Oxygen <=> 2-Hydroxy-5-methyl-cis,cis-muconic semialdehyde (R05295, EC 1.13.11.2). Catalysed by catechol 2,3-dioxygenase: DVJ78_05810.
2,3-Dihydroxytoluene => 2-Hydroxy-6-keto-2,4-heptadienoate. 2,3-Dihydroxytoluene + Oxygen <=> 2-Hydroxy-6-keto-2,4-heptadienoate (R04089, EC 1.13.11.2). Catalysed by catechol 2,3-dioxygenase: DVJ78_05810.
